External stimuli response > toxic compounds > arsenic > glutathione-mediated detoxification > class lambda glutathione S-transferase
Tarenaya hassleriana, MapMan bin assignment (PLAZA 5.0)

Identifier: 26.7.2.3.2
Parent bin: External stimuli response > toxic compounds > arsenic > glutathione-mediated detoxification

Genes assigned to this bin (3):
- THA.LOC104816310
- THA.LOC104816309
- THA.LOC104809990
